L-phenylalanine biosynthesis in Paraburkholderia monticola

Class: Amino-acid biosynthesis. Proteins placed by automatic annotation (unreviewed entries).

Sub-pathway: phenylpyruvate from prephenate
Step 1 of 1: prephenate dehydratase (EC 4.2.1.51); chorismate mutase (EC 5.4.99.5). Genes: CI15_14580 (A0A149PS80)
  prephenate + H(+) = 3-phenylpyruvate + CO2 + H2O [RHEA:21648]
  chorismate = prephenate [RHEA:13897]
